MapMan bin: Protein translocation > chloroplast > inner envelope Sec2 post-import insertion system > component SecE2
Species: Ananas comosus
Database: MapMan bin assignment (PLAZA 5.0)
Identifier: 23.1.4.3
Parent bin: Protein translocation > chloroplast > inner envelope Sec2 post-import insertion system

Genes assigned to this bin (1):
- LOC109723246 (uncharacterized LOC109723246)
